Pathway: Folate biosynthesis - Xenorhabdus bovienii CS03
KEGG pathway xbv00790
Organism: Xenorhabdus bovienii CS03 (Prokaryotes > Bacteria > Enterobacteria > Xenorhabdus)
The steps and any description are KEGG's general ones. This genome's genes are matched to them by orthology.
Class: Metabolism > Metabolism of cofactors and vitamins

Tetrahydrofolate biosynthesis, GTP => THF (module M00126, complete in this genome):
(1) GTP => Formamidopyrimidine nucleoside triphosphate. GTP + H2O <=> Formamidopyrimidine nucleoside triphosphate (R00428, EC 3.5.4.16). Catalysed by GTP cyclohydrolase IA: folE (XBW1_3401).
(2) Formamidopyrimidine nucleoside triphosphate => 2,5-Diaminopyrimidine nucleoside triphosphate. Formamidopyrimidine nucleoside triphosphate + H2O <=> 2,5-Diaminopyrimidine nucleoside triphosphate + Formate (R05046, EC 3.5.4.16). Catalysed by GTP cyclohydrolase IA: folE.
(3) 2,5-Diaminopyrimidine nucleoside triphosphate <=> 2,5-Diamino-6-(5'-triphosphoryl-3',4'-trihydroxy-2'-oxopentyl)-amino-4-oxopyrimidine (R05048, EC 3.5.4.16). Catalysed by GTP cyclohydrolase IA: folE.
(4) 2,5-Diamino-6-(5'-triphosphoryl-3',4'-trihydroxy-2'-oxopentyl)-amino-4-oxopyrimidine => 7,8-Dihydroneopterin 3'-triphosphate. 7,8-Dihydroneopterin 3'-triphosphate + H2O <=> 2,5-Diamino-6-(5'-triphosphoryl-3',4'-trihydroxy-2'-oxopentyl)-amino-4-oxopyrimidine (R04639, EC 3.5.4.16). Catalysed by GTP cyclohydrolase IA: folE.
(5) 7,8-Dihydroneopterin 3'-triphosphate => Dihydroneopterin phosphate. 7,8-Dihydroneopterin 3'-triphosphate + H2O <=> Dihydroneopterin phosphate + Diphosphate (R04638, EC 3.6.1.67). Catalysed by dihydroneopterin triphosphate diphosphatase: nudB (XBW1_1940).
(6) Dihydroneopterin phosphate => 7,8-Dihydroneopterin. Reaction R04621. No gene is listed for this step.
(7) 7,8-Dihydroneopterin => 6-(Hydroxymethyl)-7,8-dihydropterin. 7,8-Dihydroneopterin <=> Glycolaldehyde + 6-(Hydroxymethyl)-7,8-dihydropterin (R03504, EC 4.1.2.25). Catalysed by 7,8-dihydroneopterin aldolase/epimerase/oxygenase: folB (XBW1_0664).
(8) 6-(Hydroxymethyl)-7,8-dihydropterin => 6-Hydroxymethyl-7,8-dihydropterin diphosphate. ATP + 6-(Hydroxymethyl)-7,8-dihydropterin <=> AMP + 6-Hydroxymethyl-7,8-dihydropterin diphosphate (R03503, EC 2.7.6.3). Catalysed by 2-amino-4-hydroxy-6-hydroxymethyldihydropteridine diphosphokinase: folK (XBW1_3987).
(9) From the product of step 7: 6-(Hydroxymethyl)-7,8-dihydropterin => Dihydropteroate. 6-(Hydroxymethyl)-7,8-dihydropterin + 4-Aminobenzoate <=> Dihydropteroate + H2O (R03066, EC 2.5.1.15). Catalysed by dihydropteroate synthase: folP (XBW1_4419).
(10) From the product of step 8: 6-Hydroxymethyl-7,8-dihydropterin diphosphate => Dihydropteroate. 6-Hydroxymethyl-7,8-dihydropterin diphosphate + 4-Aminobenzoate <=> Diphosphate + Dihydropteroate (R03067, EC 2.5.1.15). Catalysed by dihydropteroate synthase: folP.
(11) Dihydropteroate => Dihydrofolate. ATP + Dihydropteroate + L-Glutamate <=> ADP + Orthophosphate + Dihydrofolate (R02237, EC 6.3.2.12, 6.3.2.17). Catalysed by dihydrofolate synthase / folylpolyglutamate synthase: folC (XBW1_3118).
(12) Dihydrofolate <=> Tetrahydrofolate. Tetrahydrofolate + NAD+ <=> Dihydrofolate + NADH + H+ (R00936, EC 1.5.1.3). Catalysed by dihydrofolate reductase: folA (XBW1_0683). Alternatively: Tetrahydrofolate + NADP+ <=> Dihydrofolate + NADPH + H+ (R00939, EC 1.5.1.3). Catalysed by dihydrofolate reductase: folA.

PreQ1 biosynthesis, GTP => 7-Aminomethyl-7-deazaguanine (module M00988, complete in this genome):
(1) GTP => Formamidopyrimidine nucleoside triphosphate. Reaction R00428 (folE), as in step 1 of module M00126.
(2) Formamidopyrimidine nucleoside triphosphate => 2,5-Diaminopyrimidine nucleoside triphosphate. Reaction R05046 (folE), as in step 2 of module M00126.
(3) 2,5-Diaminopyrimidine nucleoside triphosphate => 2,5-Diamino-6-(5'-triphosphoryl-3',4'-trihydroxy-2'-oxopentyl)-amino-4-oxopyrimidine. Reaction R05048 (folE), as in step 3 of module M00126.
(4) 2,5-Diamino-6-(5'-triphosphoryl-3',4'-trihydroxy-2'-oxopentyl)-amino-4-oxopyrimidine => 7,8-Dihydroneopterin 3'-triphosphate. Reaction R04639 (folE), as in step 4 of module M00126.
(5) 7,8-Dihydroneopterin 3'-triphosphate => 6-Carboxy-5,6,7,8-tetrahydropterin. 7,8-Dihydroneopterin 3'-triphosphate + H2O <=> 6-Carboxy-5,6,7,8-tetrahydropterin + Acetaldehyde + Triphosphate (R09959, EC 4.1.2.50). Catalysed by 6-pyruvoyltetrahydropterin/6-carboxytetrahydropterin synthase: queD (XBW1_4053).
(6) 6-Carboxy-5,6,7,8-tetrahydropterin => 7-Carboxy-7-carbaguanine. 6-Carboxy-5,6,7,8-tetrahydropterin <=> 7-Carboxy-7-carbaguanine + Ammonia (R10002, EC 4.3.99.3). Catalysed by 7-carboxy-7-deazaguanine synthase: ygcF (XBW1_4054).
(7) 7-Carboxy-7-carbaguanine => 7-Cyano-7-carbaguanine. 2 ATP + Ammonia + 7-Carboxy-7-carbaguanine <=> 2 AMP + 2 Diphosphate + 7-Cyano-7-carbaguanine (R09978, EC 6.3.4.20). Catalysed by 7-cyano-7-deazaguanine synthase: queC (XBW1_0934).
(8) 7-Cyano-7-carbaguanine => 7-Aminomethyl-7-carbaguanine. 7-Aminomethyl-7-carbaguanine + 2 NADP+ <=> 7-Cyano-7-carbaguanine + 2 NADPH + 2 H+ (R07605, EC 1.7.1.13). Catalysed by 7-cyano-7-deazaguanine reductase: queF (XBW1_4187).

Molybdenum cofactor biosynthesis, GTP => molybdenum cofactor (module M00880, complete in this genome):
(1) GTP => (8S)-3',8-Cyclo-7,8-dihydroguanosine 5'-triphosphate. GTP + S-Adenosyl-L-methionine + Reduced acceptor <=> (8S)-3',8-Cyclo-7,8-dihydroguanosine 5'-triphosphate + 5'-Deoxyadenosine + L-Methionine + Acceptor (R09394, EC 4.1.99.22). Catalysed by GTP 3',8-cyclase: moaA (XBW1_3456).
(2) (8S)-3',8-Cyclo-7,8-dihydroguanosine 5'-triphosphate => Precursor Z. (8S)-3',8-Cyclo-7,8-dihydroguanosine 5'-triphosphate + H2O <=> Precursor Z + Diphosphate (R11372, EC 4.6.1.17). Catalysed by cyclic pyranopterin monophosphate synthase: moaC (XBW1_3455).
(3) Precursor Z => Molybdopterin. Precursor Z + 2 Thiocarboxy-[sulfur-carrier protein] <=> Molybdopterin + 2 Sulfur-carrier protein (R09395, EC 2.8.1.12). Catalysed by molybdopterin synthase catalytic subunit: moaE (XBW1_3453).
(4) Molybdopterin => Adenylated molybdopterin. ATP + Molybdopterin <=> Diphosphate + Adenylated molybdopterin (R09726, EC 2.7.7.75). Catalysed by molybdopterin adenylyltransferase: mog (XBW1_1093).
(5) Adenylated molybdopterin => Molybdoenzyme molybdenum cofactor. Adenylated molybdopterin + Molybdate <=> Molybdoenzyme molybdenum cofactor + AMP + H2O (R09735, EC 2.10.1.1). Catalysed by molybdopterin molybdotransferase: moeA (XBW1_3403).

Further reactions:
* GTP => 2,5-Diamino-6-(5-phospho-D-ribosylamino)pyrimidin-4(3H)-one. GTP + 4 H2O <=> Formate + 2,5-Diamino-6-(5-phospho-D-ribosylamino)pyrimidin-4(3H)-one + 2 Orthophosphate (R00425, EC 3.5.4.25). Catalysed by GTP cyclohydrolase II: ribA (XBW1_2035).
* 7,8-Dihydroneopterin 3'-triphosphate => 6-Pyruvoyltetrahydropterin. 7,8-Dihydroneopterin 3'-triphosphate <=> 6-Pyruvoyltetrahydropterin + Triphosphate (R04286, EC 4.2.3.12). Catalysed by 6-pyruvoyltetrahydropterin/6-carboxytetrahydropterin synthase: queD.
* 7,8-Dihydroneopterin => 7,8-Dihydroxanthopterin. 7,8-Dihydroneopterin + Oxygen <=> 7,8-Dihydroxanthopterin + Formate + Glycolaldehyde (R11037, EC 1.13.11.81). Catalysed by 7,8-dihydroneopterin aldolase/epimerase/oxygenase: folB.
* 7,8-Dihydroneopterin <=> 7,8-Dihydromonapterin (R11073, EC 5.1.99.8). Catalysed by 7,8-dihydroneopterin aldolase/epimerase/oxygenase: folB.
* Dihydrofolate <=> Folate. Dihydrofolate + NAD+ <=> Folate + NADH + H+ (R02235, EC 1.5.1.3). Catalysed by dihydrofolate reductase: folA.
* Folate => Tetrahydrofolate. Tetrahydrofolate + 2 NAD+ <=> Folate + 2 NADH + 2 H+ (R00937, EC 1.5.1.3). Catalysed by dihydrofolate reductase: folA.
* Tetrahydrofolate <=> THF-L-glutamate. ATP + Tetrahydrofolate + L-Glutamate <=> ADP + Orthophosphate + THF-L-glutamate (R00942, EC 6.3.2.17). Catalysed by dihydrofolate synthase / folylpolyglutamate synthase: folC.
* Folate => Tetrahydrofolate. Tetrahydrofolate + 2 NADP+ <=> Folate + 2 NADPH + 2 H+ (R00940, EC 1.5.1.3). Catalysed by dihydrofolate reductase: folA.
* Dihydrofolate <=> Folate. Dihydrofolate + NADP+ <=> Folate + NADPH + H+ (R02236, EC 1.5.1.3). Catalysed by dihydrofolate reductase: folA.
* 7,8-Dihydrobiopterin => Tetrahydrobiopterin. Tetrahydrobiopterin + NADP+ <=> 7,8-Dihydrobiopterin + NADPH + H+ (R11765, EC 1.5.1.3). Catalysed by dihydrofolate reductase: folA.
* Molybdoenzyme molybdenum cofactor => Guanylyl molybdenum cofactor. Molybdoenzyme molybdenum cofactor + GTP <=> Guanylyl molybdenum cofactor + Diphosphate (R11581, EC 2.7.7.77). Catalysed by molybdenum cofactor guanylyltransferase: mobA (XBW1_0366).
* Chorismate => 4-Amino-4-deoxychorismate. Chorismate + L-Glutamine <=> 4-Amino-4-deoxychorismate + L-Glutamate (R01716, EC 2.6.1.85). Catalysed by para-aminobenzoate synthetase component II: pabA (XBW1_0372); para-aminobenzoate synthetase component I: pabB (XBW1_2360).
* 4-Amino-4-deoxychorismate => 4-Aminobenzoate. 4-Amino-4-deoxychorismate <=> 4-Aminobenzoate + Pyruvate (R05553, EC 4.1.3.38). Catalysed by 4-amino-4-deoxychorismate lyase: pabC (XBW1_2486).
* THF-polyglutamate <=> THF-polyglutamate. ATP + THF-polyglutamate(n) + L-Glutamate <=> ADP + Orthophosphate + THF-polyglutamate(n+1) (R04241, EC 6.3.2.17). Catalysed by dihydrofolate synthase / folylpolyglutamate synthase: folC.

Compounds on the reference map, across all species:
GTP; Tetrahydrofolate; 5-Phospho-alpha-D-ribose 1-diphosphate; 4-Hydroxybenzoate; Chorismate; Glycolaldehyde; Dihydrobiopterin; Tetrahydrobiopterin; Dihydrofolate; Folate; 4-Aminobenzoate; Sepiapterin; Dihydropteroate; 5,6,7,8-Tetrahydromethanopterin; 6-(Hydroxymethyl)-7,8-dihydropterin; 2,5-Diamino-6-(5-phospho-D-ribosylamino)pyrimidin-4(3H)-one; Pyrimidodiazepine; 7,8-Dihydrobiopterin; THF-polyglutamate; 6-Pyruvoyltetrahydropterin; 6-Lactoyl-5,6,7,8-tetrahydropterin; 6-Hydroxymethyl-7,8-dihydropterin diphosphate; 7,8-Dihydroneopterin; 7,8-Dihydroneopterin 3'-triphosphate; Formamidopyrimidine nucleoside triphosphate; 2,5-Diaminopyrimidine nucleoside triphosphate; Molybdopterin; Dihydroneopterin phosphate; Neopterin; 7,8-Dihydromethanopterin; 2,5-Diamino-6-(5'-triphosphoryl-3',4'-trihydroxy-2'-oxopentyl)-amino-4-oxopyrimidine; Biopterin; THF-L-glutamate; 4-Amino-4-deoxychorismate; 4a-Hydroxytetrahydrobiopterin; 7-Cyano-7-carbaguanine; 7-Aminomethyl-7-carbaguanine; Molybdoenzyme molybdenum cofactor; Precursor Z; Tetrahydrosarcinapterin; Adenylated molybdopterin; Guanylyl molybdenum cofactor; 6-Carboxy-5,6,7,8-tetrahydropterin; 7-Carboxy-7-carbaguanine; L-threo-Tetrahydrobiopterin; 4-(beta-D-Ribofuranosyl)aniline 5'-phosphate; N-[(7,8-Dihydropterin-6-yl)methyl]-4-(beta-D-ribofuranosyl)aniline 5'-phosphate; 7,8-Dihydroneopterin 2'-phosphate; 7,8-Dihydroneopterin 2',3'-cyclic phosphate; 5,6,7,8-Tetrahydromonapterin; 7,8-Dihydromonapterin; 7,8-Dihydroxanthopterin; 7,8-Dihydromonapterin 3'-triphosphate; 4-(beta-D-Ribofuranosyl)phenol 5'-phosphate; (8S)-3',8-Cyclo-7,8-dihydroguanosine 5'-triphosphate; Cytidylyl molybdenum cofactor; Thio-molybdenum cofactor; 6-(1'-Hydroxy-2'-oxopropyl)-tetrahydropterin

Modules complete in this genome:
* Tetrahydrofolate biosynthesis, GTP => THF (M00126)
* Molybdenum cofactor biosynthesis, GTP => molybdenum cofactor (M00880)
* PreQ1 biosynthesis, GTP => 7-Aminomethyl-7-deazaguanine (M00988)

Related pathways:
* Purine metabolism; Benzoate degradation; Phenylalanine, tyrosine and tryptophan biosynthesis; One carbon pool by folate; Methane metabolism
